Clusters of the STRING functional association network
Organism: Felis catus

Glycosyltransferase family 18, and alpha-1,3-mannosylglycoprotein 4-beta-N-acetylglucosaminyltransferase activity: MGAT5B, MGAT5, MGAT4A, MGAT4C, MGAT4B
Glycosphingolipid biosynthesis - globo and isoglobo series, and Glycosphingolipid biosynthesis - ganglio series: B4GALNT1, SLC35A2, NCBP2, B3GALT4, B3GALT5, A4GALT, HEXB, B4GALT6, GBGT1, GLB1, UGCG, HEXA, GLA, TMEM165, ST8SIA5, B3GALNT1, ST8SIA1, RIC3, A3GALT2, ST3GAL5, UNC50, ST6GALNAC4, B4GALT5, NAGA
Glycosphingolipid biosynthesis - globo and isoglobo series, and Glycosphingolipid biosynthesis - ganglio series: B4GALNT1, B3GALT4, B3GALT5, A4GALT, HEXB, GBGT1, GLB1, HEXA, GLA, ST8SIA5, B3GALNT1, ST8SIA1, A3GALT2, ST3GAL5, ST6GALNAC4, NAGA
Mixed, incl. Beta-hexosaminidase, and Glycoside hydrolase, family 27: A4GALT, HEXB, GLB1, HEXA, GLA, B3GALNT1
Glycosphingolipid biosynthesis - ganglio series: B4GALNT1, B3GALT4, ST8SIA5, ST8SIA1, ST3GAL5, ST6GALNAC4
Mixed, incl. UDP-galactose:glucosylceramide beta-1,4-galactosyltransferase activity, and Golgi calcium ion transport: SLC35A2, NCBP2, B4GALT6, UGCG, TMEM165, B4GALT5
Mixed, incl. Iodothyronine deiodinase, and Protein adenylyltransferase SelO: MARCHF2, LOC101087240, RNF215, ST6GALNAC6, DIO3
Regulation of transcription elongation from RNA polymerase II promoter, and AF4/FMR2 family: NELFCD, NELFE, ELL3, ELL, CDK12, AFF4, EAF2, MLLT1, ELL2, NELFB, CCNK, CDK13, NELFA, EAF1, LOC101091265, AFF1
Mixed, incl. Sulfatase, N-terminal, and Glycoside hydrolase superfamily: CLCN6, GNS, SGSH, CTSA, NAGPA, IDUA, ARSL, GUSB, MANBA, GNPTAB, GLB1L, SUMF1, NAGLU, WDR91, ARSF, TPP1, CLN6, IDS, CA3H2orf68, TMEM251, NEU1, HGSNAT, WDR81, ARSK, ARSI, PATE2, ARSJ, CLN3, MAN2B1, CLN5, MFSD8, LOC111559084, GALNT14, PATE3, ARSH, CLCN7, LOC101098007, LOC101085538, ENSFCAP00000049314, CTBS, TCHP, GLB1L2, PWWP2B, ARSB, DECR1, LOC101101165, OSTM1, CLN8, ARSG, FUCA2, GALNS, FUCA1, GNPTG, MAN2C1, SUMF2, ENSFCAP00000061792, FAM149B1
Mixed, incl. Sulfatase, N-terminal, and Glycoside hydrolase superfamily: CLCN6, GNS, SGSH, CTSA, IDUA, ARSL, GUSB, MANBA, GLB1L, SUMF1, NAGLU, ARSF, TPP1, CLN6, IDS, NEU1, HGSNAT, ARSK, ARSI, PATE2, ARSJ, CLN3, MAN2B1, CLN5, MFSD8, LOC111559084, GALNT14, PATE3, ARSH, CLCN7, LOC101098007, LOC101085538, ENSFCAP00000049314, CTBS, GLB1L2, ARSB, DECR1, LOC101101165, OSTM1, CLN8, ARSG, FUCA2, GALNS, FUCA1, MAN2C1, SUMF2, ENSFCAP00000061792, FAM149B1
Mixed, incl. Sulfatase, N-terminal, and Sulfatide binding: CLCN6, GNS, SGSH, IDUA, ARSL, GUSB, MANBA, SUMF1, NAGLU, ARSF, TPP1, CLN6, IDS, HGSNAT, ARSK, ARSI, ARSJ, CLN3, CLN5, MFSD8, LOC111559084, GALNT14, ARSH, CLCN7, ENSFCAP00000049314, ARSB, OSTM1, CLN8, ARSG, GALNS, SUMF2
Sulfatase, N-terminal, and Sulfatase-modifying factor enzyme: GNS, SGSH, IDUA, ARSL, GUSB, MANBA, SUMF1, NAGLU, ARSF, IDS, HGSNAT, ARSK, ARSJ, ARSH, ARSB, ARSG, GALNS, SUMF2
The activation of arylsulfatases: ARSL, MANBA, SUMF1, ARSF, ARSK, ARSJ, ARSH, ARSB, ARSG, GALNS, SUMF2
Sulfatase-modifying factor enzyme, and Arylsulfatase activity: SUMF1, ARSK, ARSB, ARSG, GALNS, SUMF2
Glycosaminoglycan degradation: SGSH, IDUA, NAGLU, IDS, HGSNAT
Super elongation complex, and YEATS family: ELL, AFF4, EAF2, MLLT1, EAF1
Sulfatide binding, and Chloride channel, core: CLCN6, TPP1, CLN6, CLN3, CLN5, MFSD8, LOC111559084, CLCN7, OSTM1, CLN8
Lysosomal lumen acidification, and Regulation of lysosomal protein catabolic process: CLN6, CLN3, CLN5, MFSD8, CLN8
Mixed, incl. Beta-galactosidase, and Other glycan degradation: CTSA, GLB1L, NEU1, PATE2, MAN2B1, PATE3, LOC101098007, LOC101085538, CTBS, GLB1L2, DECR1, LOC101101165, FUCA2, FUCA1, MAN2C1, ENSFCAP00000061792, FAM149B1
Mixed, incl. Beta-galactosidase, and Serine carboxypeptidases, histidine active site: CTSA, GLB1L, NEU1, PATE2, PATE3, LOC101098007, LOC101085538, GLB1L2, DECR1, ENSFCAP00000061792
Serine carboxypeptidases, histidine active site, and Sialidase: CTSA, GLB1L, NEU1, LOC101085538, ENSFCAP00000061792
Alpha-L-fucosidase, and Alpha mannosidase, middle domain: MAN2B1, CTBS, FUCA2, FUCA1, MAN2C1
Secretion of lysosomal enzymes, and Glucosidase 2 subunit beta-like: NAGPA, GNPTAB, WDR91, WDR81, GNPTG
Anaphase-promoting complex: CDC23, CDC16, ANAPC16, ANAPC15, ANAPC4
Proteoglycan biosynthetic process, and Heparan sulfate: XYLT1, NDST1, NDST3, SDC1, ACCS, HS2ST1, B3GAT3, CNPY3, CHST15, NDST2, SFXN5, CSPG4, EXTL1, DSE, HS3ST5, B4GALT7, UST, PVRIG, GPC6, SDC4, LOC105260677, CHST10, CHPF, CSGALNACT2, SULF1, GPC1, CHST13, CHST11, GPC5, EXTL3, CHSY1, SDC3, CSGALNACT1, HS6ST2, HS3ST6, CHST3, EXTL2, GLCE, EXT1, HAPLN2, HPSE2, ENSFCAP00000048743, B3GAT2, HPSE, HS6ST1, B3GAT1, B3GALT6, CHST12, CHST7, SDC2, XYLT2, LRP3, DSEL
Proteoglycan biosynthetic process, and Heparan sulfate: XYLT1, NDST1, NDST3, SDC1, ACCS, HS2ST1, B3GAT3, CHST15, NDST2, CSPG4, EXTL1, DSE, HS3ST5, B4GALT7, UST, GPC6, SDC4, LOC105260677, CHPF, CSGALNACT2, SULF1, GPC1, CHST13, CHST11, GPC5, EXTL3, CHSY1, SDC3, CSGALNACT1, HS6ST2, CHST3, EXTL2, GLCE, EXT1, HAPLN2, HPSE2, ENSFCAP00000048743, HPSE, HS6ST1, B3GALT6, CHST12, CHST7, SDC2, XYLT2, DSEL
Glycosaminoglycan biosynthesis - heparan sulfate / heparin, and glucuronosyl-N-acetylgalactosaminyl-proteoglycan 4-beta-N-acetylgalactosaminyltransferase activity: XYLT1, NDST1, NDST3, SDC1, ACCS, HS2ST1, B3GAT3, NDST2, EXTL1, DSE, HS3ST5, B4GALT7, UST, GPC6, SDC4, LOC105260677, CHPF, CSGALNACT2, SULF1, GPC1, GPC5, EXTL3, CHSY1, SDC3, CSGALNACT1, HS6ST2, EXTL2, GLCE, EXT1, HPSE2, ENSFCAP00000048743, HPSE, HS6ST1, B3GALT6, SDC2, XYLT2
HS-GAG biosynthesis: NDST1, NDST3, SDC1, ACCS, HS2ST1, NDST2, HS3ST5, GPC6, SDC4, SULF1, GPC1, GPC5, SDC3, HS6ST2, GLCE, EXT1, HPSE2, HPSE, HS6ST1, SDC2
HS-GAG biosynthesis: ACCS, HS2ST1, NDST2, HS3ST5, GPC6, SULF1, GPC5, SDC3, HS6ST2, GLCE, EXT1, HS6ST1
Heparin biosynthetic process: ACCS, NDST2, GLCE, EXT1, HS6ST1
Syndecan, and Glycoside hydrolase, family 79: SDC1, SDC4, GPC1, HPSE2, HPSE, SDC2
Glycosaminoglycan biosynthesis - chondroitin sulfate / dermatan sulfate, and Glycosyl transferase 64 domain: XYLT1, B3GAT3, EXTL1, B4GALT7, LOC105260677, CHPF, CSGALNACT2, EXTL3, CHSY1, CSGALNACT1, EXTL2, ENSFCAP00000048743, B3GALT6, XYLT2
Glycosyl transferase 64 domain, and Xylosyltransferase: XYLT1, EXTL1, B4GALT7, EXTL3, EXTL2, B3GALT6, XYLT2
glucuronosyl-N-acetylgalactosaminyl-proteoglycan 4-beta-N-acetylgalactosaminyltransferase activity: B3GAT3, CHPF, CSGALNACT2, CHSY1, CSGALNACT1
NELF complex, and Cyclin K-CDK12 complex: NELFCD, NELFE, CDK12, NELFB, CCNK, NELFA
Chondroitin sulfotransferase activity, and CSPG repeat: CSPG4, CHST13, HAPLN2, CHST12, CHST7
Glycosyltransferase family 43, and Citrate transport: CNPY3, SFXN5, CHST10, B3GAT2, B3GAT1
Mixed, incl. Spin/Ssty Family, and Domain in bacterial beta-glucosidases other glycosidases, glycosyltransferases, proteases, amidases, yeast adhesins, and bacterial toxins.: M3W2Y7_FELCA, SPINDOC, B4GALNT2, CHST9, HS3ST2, SPIN1, ENSFCAP00000053247, CHST8, ENSFCAP00000056152, B4GALNT3, B4GALNT4
Domain in bacterial beta-glucosidases other glycosidases, glycosyltransferases, proteases, amidases, yeast adhesins, and bacterial toxins., and N-acetylgalactosamine 4-O-sulfotransferase activity: CHST9, HS3ST2, CHST8, B4GALNT3, B4GALNT4
Spin/Ssty Family: M3W2Y7_FELCA, SPINDOC, SPIN1, ENSFCAP00000053247, ENSFCAP00000056152
